Organism: Natronococcus occultus SP4, genome GCF_000328685.1 (Euryarchaeota); 6 of 16 orthologous groups of one pathway present.

- RsmA, 16S rRNA A1518 and A1519 N6-dimethyltransferase RsmA/KsgA/DIM1 (COG0030; EC 2.1.1.182): NATOC_RS12440 (WP_015321799.1, 296 aa)
- RsmB, 16S rRNA C967 or C1407 C5-methylase, RsmB/RsmF family (COG0144; EC 2.1.1.176): NATOC_RS17840 (WP_015322884.1, 302 aa)
- Nop10, rRNA maturation protein Nop10 (COG2260): NATOC_RS02765 (WP_015319891.1, 59 aa)
- Tsr3, rRNA processing protein Tsr3, pseudoU aminocarboxypropyltransferase (COG2042; EC 2.5.1.-): NATOC_RS10710 (WP_015321458.1, 169 aa)
- GAR1, rRNA processing protein Gar1 (COG3277): NATOC_RS08185 (WP_015320963.1, 80 aa)
- RlmE, 16S rRNA U1369 methylase RlmE/FtsJ (COG0293): NATOC_RS18675 (WP_015323044.1, 261 aa)
Not found in this genome: RsmC (COG2813), RsmD (COG0742), RsmE (COG1385), RsmG (COG0357), RmsH (COG0275), RsmI (COG0313), RimM (COG0806), RsuA (COG1187), IMP4 (COG2136), YbeY (COG0319)

Pathway or system: 16S rRNA modification.
